Nucleotide excision repair - Pseudomonas viridinivis
KEGG pathway pvii03420
Organism: Pseudomonas viridinivis (Prokaryotes > Bacteria > other Gammaproteobacteria > Pseudomonas)
Projected from a reference pathway through KEGG orthologs, so not all of it need apply to this organism.
Only part of this genome's gene assignments is listed here.
Class: Genetic Information Processing > Replication and repair

Genes:
polA (AABC73_27970): DNA polymerase I [K02335; EC 2.7.7.7]
uvrB (AABC73_19080): excinuclease ABC subunit B [K03702]
